Transferases: transferring aldehyde or ketonic groups (EC 2.2) in the metabolic network seed_Opt99287_1 of Salmonella typhimurium (strain LT2 / SGSC1412 / ATCC 700720)

- 2-succinyl-5-enolpyruvyl-6-hydroxy-3-cyclohexene-1-carboxylate synthase (rxn11702): 2-oxoglutarate + H(+) + isochorismate => CO2 + 5-enolpyruvoyl-6-hydroxy-2-succinyl-cyclohex-3-ene-1-carboxylate [cytoplasm]. Genes: peg.2232. EC 2.2.1.9
- (S)-2-Aceto-2-hydroxybutanoate pyruvate-lyase (carboxylating) (rxn03194): 2-oxobutanoate + 2-(1-hydroxyethyl)thiamine diphosphate <=> thiamine diphosphate + (S)-2-ethyl-2-hydroxy-3-oxobutanoate [cytoplasm]. Genes: (peg.114 and peg.115) or (peg.3669 and peg.3670) or (peg.3766 and peg.3767). EC 2.2.1.6
- Sedoheptulose-7-phosphate:D-glyceraldehyde-3-phosphate glycolaldehyde transferase (rxn01200): alpha-D-ribofuranose 5-phosphate + D-xylulose 5-phosphate <=> D-glyceraldehyde 3-phosphate + 2 H(+) + D-sedoheptulose 7-phosphate [cytoplasm]. Genes: peg.2390 or (peg.2263 and peg.2264) or peg.2969. EC 2.2.1.1
- 2-Acetolactate pyruvate-lyase (carboxylating) (rxn02185): (2S)-2-acetolactate + thiamine diphosphate <=> 2-(1-hydroxyethyl)thiamine diphosphate + pyruvate [cytoplasm]. Genes: (peg.114 and peg.115) or (peg.3669 and peg.3670) or (peg.3766 and peg.3767). EC 2.2.1.6
- D-Fructose 6-phosphate:D-glyceraldehyde-3-phosphate glycolaldehyde transferase (rxn00785): beta-D-fructose 6-phosphate + D-glyceraldehyde 3-phosphate <=> D-xylulose 5-phosphate + D-erythrose 4-phosphate [cytoplasm]. Genes: peg.2390 or (peg.2263 and peg.2264) or peg.2969. EC 2.2.1.1
- sedoheptulose-7-phosphate:D-glyceraldehyde-3-phosphate glyceronetransferase (rxn01333): beta-D-fructose 6-phosphate + D-erythrose 4-phosphate <=> D-glyceraldehyde 3-phosphate + D-sedoheptulose 7-phosphate [cytoplasm]. Genes: peg.7 or peg.3963 or peg.2389. EC 2.2.1.2
- 1-Deoxy-D-xylulose-5-phosphate pyruvate-lyase (carboxylating) (rxn03909): D-glyceraldehyde 3-phosphate + H(+) + pyruvate => CO2 + 1-deoxy-D-xylulose 5-phosphate [cytoplasm]. Genes: peg.407. EC 2.2.1.7
